Protoheme biosynthesis in Nitrosomonas europaea ATCC 19718

Class: Porphyrin-containing compound metabolism. Proteins placed by automatic annotation (unreviewed entries).

Other members. Genes: hemY (NE0593, Q82WR9)
